Amino acid metabolism > amino acid degradation > gamma-aminobutyrate (GABA) > gamma-aminobutyric acid pyruvate transaminase
Lotus japonicus, MapMan bin assignment (MapMan store resource 543)

Identifier: 4.6.2.1
Parent bin: Amino acid metabolism > amino acid degradation > gamma-aminobutyrate (GABA)

Genes assigned to this bin (1):
- lotjagi3g1v0534100
